Organism: Phytophthora palmivora. Proteins placed by automatic annotation (unreviewed entries).

Sub-pathway: acetyl-CoA from acetate
Step 1 of 2: acetate kinase (EC 2.7.2.1). Genes: PHPALM_37046 (A0A2P4WYF8), PHPALM_11463 (A0A2P4Y271)
  acetate + ATP = acetyl phosphate + ADP [RHEA:11352]

Pathway: acetyl-CoA biosynthesis (metabolic intermediate biosynthesis) in Phytophthora palmivora.
